Glycosphingolipid biosynthesis - ganglio series - Molothrus aeneus (bronzed cowbird)
KEGG pathway maen00604
Organism: Molothrus aeneus (bronzed cowbird) (Eukaryotes > Animals > Birds > Passeriformes)
The steps and any description are KEGG's general ones. This genome's genes are matched to them by orthology.
Only part of this genome's gene assignments is listed here.
Class: Metabolism > Glycan biosynthesis and metabolism

[Glycosphingolipid biosynthesis, ganglio series, LacCer => GT3 (module M00069, partly present)]
Step 1: Lactosylceramide => GM3. Reaction R05937.
Step 2: GM3 => GD3. CMP-N-acetylneuraminate + GM3 <=> CMP + GD3 (R05940, EC 2.4.3.8). Catalysed by alpha-N-acetylneuraminate alpha-2,8-sialyltransferase (sialyltransferase 8A): ST8SIA1 (136557210).
Step 3: GD3 => GT3. CMP-N-acetylneuraminate + GD3 <=> CMP + GT3 (R05947, EC 2.4.3.8). Catalysed by alpha-N-acetyl-neuraminate alpha-2,8-sialyltransferase (sialyltransferase 8E): ST8SIA5 (136568807); alpha-N-acetylneuraminate alpha-2,8-sialyltransferase (sialyltransferase 8A): ST8SIA1.

[Further reactions]
- Asialo-GM1 => GM1b. CMP-N-acetylneuraminate + Asialo-GM1 <=> CMP + GM1b (R05957, EC 2.4.3.2). Catalysed by beta-galactoside alpha-2,3-sialyltransferase (sialyltransferase 4B): ST3GAL2 (136561338).
- GM1b => GD1c. CMP-N-acetylneuraminate + GM1b <=> CMP + GD1c (R05958). Catalysed by alpha-N-acetyl-neuraminate alpha-2,8-sialyltransferase (sialyltransferase 8E): ST8SIA5.
- GM1b => GD1a. CMP-N-acetylneuraminate + GM1b <=> CMP + GD1a (R05959, EC 2.4.3.7). Catalysed by N-acetylgalactosaminide alpha-2,6-sialyltransferase (sialyltransferase 7D): ST6GALNAC4 (136564654); N-acetylgalactosaminide alpha-2,6-sialyltransferase (sialyltransferase 7E): ST6GALNAC5 (136559845).
- GM1 => GD1a. CMP-N-acetylneuraminate + GM1 <=> CMP + GD1a (R05942, EC 2.4.3.2). Catalysed by beta-galactoside alpha-2,3-sialyltransferase (sialyltransferase 4B): ST3GAL2.
- GD1a => GT1a. CMP-N-acetylneuraminate + GD1a <=> CMP + GT1a (R05943, EC 2.4.3.-). Catalysed by alpha-N-acetyl-neuraminate alpha-2,8-sialyltransferase (sialyltransferase 8E): ST8SIA5.
- GM1 => GM2. GM1 + H2O <=> GM2 + D-Galactose (R06010, EC 3.2.1.23). Catalysed by beta-galactosidase: GLB1 (136560330).
- GD1b => GT1b. CMP-N-acetylneuraminate + GD1b <=> CMP + GT1b (R05949, EC 2.4.3.2). Catalysed by beta-galactoside alpha-2,3-sialyltransferase (sialyltransferase 4B): ST3GAL2.
- GT1b => GQ1b. CMP-N-acetylneuraminate + GT1b <=> CMP + GQ1b (R05950, EC 2.4.99.-). Catalysed by alpha-N-acetyl-neuraminate alpha-2,8-sialyltransferase (sialyltransferase 8E): ST8SIA5.
